One subsystem of EMBL GEMs Vibrio tubiashii ATCC 19109, a genome-scale metabolic model of Vibrio tubiashii ATCC 19109: 199 reactions and 9 genes (part 2 of 2).
The model file names no subsystems; reactions are grouped by the subsystem or pathway that their identifiers have in BiGG, VMH, KEGG or MetaCyc, so a group may be only a fragment of its pathway.

100. Glycerol-2-phosphate transport via diffusion (extracellular to periplasm)
   Glycerol 2-phosphate [extracellular space] ⇌ Glycerol 2-phosphate [periplasm]
   Genes: IX91_RS02485 or IX91_RS05685 or IX91_RS11300

101. Glycerol-3-phosphate transport via diffusion (extracellular to periplasm)
   Glycerol 3-phosphate [extracellular space] ⇌ Glycerol 3-phosphate [periplasm]
   Genes: IX91_RS02485 or IX91_RS05685 or IX91_RS11300

102. Glycolate transport via diffusion (extracellular to periplasm)
   Glycolate [extracellular space] ⇌ Glycolate [periplasm]
   Genes: IX91_RS02485 or IX91_RS05685 or IX91_RS11300

103. Glycerol transport via diffusion (extracellular to periplasm)
   Glycerol [extracellular space] ⇌ Glycerol [periplasm]
   Genes: IX91_RS02485 or IX91_RS06625 or IX91_RS06030 or IX91_RS05685 or IX91_RS11300

104. Glycine transport via diffusion (extracellular to periplasm)
   Glycine [extracellular space] ⇌ Glycine [periplasm]
   Genes: IX91_RS02485 or IX91_RS05685 or IX91_RS11300

105. GMP transport via diffusion (extracellular to periplasm)
   GMP [extracellular space] ⇌ GMP [periplasm]
   Genes: IX91_RS02485 or IX91_RS05685 or IX91_RS11300

106. Guanosine transport via diffusion (extracellular to periplasm)
   Guanosine [extracellular space] ⇌ Guanosine [periplasm]
   Genes: IX91_RS02485 or IX91_RS05685 or IX91_RS11300

107. Glutathione transport via diffusion (extracellular to periplasm)
   Reduced glutathione [extracellular space] ⇌ Reduced glutathione [periplasm]
   Genes: IX91_RS02485 or IX91_RS05685 or IX91_RS11300

108. Hydrogen peroxide transport via diffusion (external)
   Hydrogen peroxide [extracellular space] ⇌ Hydrogen peroxide [periplasm]
   Genes: IX91_RS02485 or IX91_RS05685 or IX91_RS11300

109. H2O transport via diffusion (extracellular to periplasm)
   H2O [extracellular space] ⇌ H2O [periplasm]
   Genes: IX91_RS02485 or IX91_RS06625 or IX91_RS06030 or IX91_RS11160 or IX91_RS11165 or IX91_RS05685 or IX91_RS11300 (can also be spontaneous)

110. H2s transport via diffusion (extracellular to periplasm)
   Hydrogen sulfide [extracellular space] ⇌ Hydrogen sulfide [periplasm]
   Genes: IX91_RS02485 or IX91_RS05685 or IX91_RS11300

111. Hydrogen transport via diffusion (extracellular to periplasm)
   H2 [extracellular space] ⇌ H2 [periplasm]
   Genes: IX91_RS02485 or IX91_RS06625 or IX91_RS06030 or IX91_RS05685 or IX91_RS11300

112. Mercury (Hg+2) transport via diffusion (extracellular to periplasm)
   Hg2+ [extracellular space] ⇌ Hg2+ [periplasm]
   Genes: IX91_RS02485 or IX91_RS05685 or IX91_RS11300

113. L-histidine transport via diffusion (extracellular to periplasm)
   L-Histidine [extracellular space] ⇌ L-Histidine [periplasm]
   Genes: IX91_RS02485 or IX91_RS05685 or IX91_RS11300

114. L-homoserine transport via diffusion (extracellular to periplasm)
   L-Homoserine [extracellular space] ⇌ L-Homoserine [periplasm]
   Genes: IX91_RS02485 or IX91_RS05685 or IX91_RS11300

115. Proton transport via diffusion (extracellular to periplasm)
   H+ [extracellular space] ⇌ H+ [periplasm]
   Genes: IX91_RS02485 or IX91_RS06625 or IX91_RS06030 or IX91_RS05685 or IX91_RS11300

116. Hexanoate transport via diffusion (extracellular to periplasm)
   Hexanoate (n-C6:0) [extracellular space] ⇌ Hexanoate (n-C6:0) [periplasm]
   Genes: IX91_RS02485 or IX91_RS05685 or IX91_RS11300

117. Hypoxanthine transport via diffusion (extracellular to periplasm)
   Hypoxanthine [extracellular space] ⇌ Hypoxanthine [periplasm]
   Genes: IX91_RS02485 or IX91_RS06625 or IX91_RS06030 or IX91_RS05685 or IX91_RS11300

118. L-isoleucine transport via diffusion (extracellular to periplasm)
   L-Isoleucine [extracellular space] ⇌ L-Isoleucine [periplasm]
   Genes: IX91_RS02485 or IX91_RS06625 or IX91_RS06030 or IX91_RS05685 or IX91_RS11300

119. IMP transport via diffusion (extracellular to periplasm)
   IMP [extracellular space] ⇌ IMP [periplasm]
   Genes: IX91_RS02485 or IX91_RS05685 or IX91_RS11300

120. Indole transport via diffusion (extracellular to periplasm)
   Indole [extracellular space] ⇌ Indole [periplasm]
   Genes: IX91_RS02485 or IX91_RS05685 or IX91_RS11300

121. Inositol transport via diffusion (extracellular to periplasm)
   Myo-Inositol [extracellular space] ⇌ Myo-Inositol [periplasm]
   Genes: IX91_RS02485 or IX91_RS05685 or IX91_RS11300

122. Potassium transport via diffusion (extracellular to periplasm)
   Potassium [extracellular space] ⇌ Potassium [periplasm]
   Genes: IX91_RS02485 or IX91_RS06625 or IX91_RS06030 or IX91_RS05685 or IX91_RS11300

123. L-alanyl-D-glutamate transport via diffusion (extracellular to periplasm)
   L-alanine-D-glutamate [extracellular space] ⇌ L-alanine-D-glutamate [periplasm]
   Genes: IX91_RS02485 or IX91_RS05685 or IX91_RS11300

124. L-alanyl-L-glutamate transport via diffusion (extracellular to periplasm)
   L-alanine-L-glutamate [extracellular space] ⇌ L-alanine-L-glutamate [periplasm]
   Genes: IX91_RS02485 or IX91_RS05685 or IX91_RS11300

125. Lactose transport via diffusion (extracellular to periplasm)
   Lactose [extracellular space] ⇌ Lactose [periplasm]
   Genes: IX91_RS02485 or IX91_RS05685 or IX91_RS11300

126. L-leucine transport via diffusion (extracellular to periplasm)
   L-Leucine [extracellular space] ⇌ L-Leucine [periplasm]
   Genes: IX91_RS02485 or IX91_RS06625 or IX91_RS06030 or IX91_RS05685 or IX91_RS11300

127. L-lactate transport via diffusion (extracellular to periplasm)
   L-Lactate [extracellular space] ⇌ L-Lactate [periplasm]
   Genes: IX91_RS02485 or IX91_RS05685 or IX91_RS11300

128. L-lysine transport via diffusion (extracellular to periplasm)
   L-Lysine [extracellular space] ⇌ L-Lysine [periplasm]
   Genes: IX91_RS02485 or IX91_RS06625 or IX91_RS06030 or IX91_RS05685 or IX91_RS11300

129. Malate transport via diffusion (extracellular to periplasm)
   L-Malate [extracellular space] ⇌ L-Malate [periplasm]
   Genes: IX91_RS02485 or IX91_RS05685 or IX91_RS11300

130. Mannose 6-phosphate transport via diffusion (extracellular to periplasm)
   D-Mannose 6-phosphate [extracellular space] ⇌ D-Mannose 6-phosphate [periplasm]
   Genes: IX91_RS02485 or IX91_RS05685 or IX91_RS11300

131. 2-O-alpha-mannosyl-D-glycerate transport via diffusion (extracellular to periplasm)
   2(alpha-D-Mannosyl)-D-glycerate [extracellular space] ⇌ 2(alpha-D-Mannosyl)-D-glycerate [periplasm]
   Genes: IX91_RS02485 or IX91_RS05685 or IX91_RS11300

132. Melibiose transport via diffusion (extracellular to periplasm)
   Melibiose [extracellular space] ⇌ Melibiose [periplasm]
   Genes: IX91_RS02485 or IX91_RS05685 or IX91_RS11300

133. Methanol transport via diffusion (extracellular to periplasm)
   Methanol [extracellular space] ⇌ Methanol [periplasm]
   Genes: IX91_RS02485 or IX91_RS06625 or IX91_RS06030 or IX91_RS05685 or IX91_RS11300

134. L-methionine transport via diffusion (extracellular to periplasm)
   L-Methionine [extracellular space] ⇌ L-Methionine [periplasm]
   Genes: IX91_RS02485 or IX91_RS05685 or IX91_RS11300

135. Magnesium (Mg+2) transport via diffusion (extracellular to periplasm)
   Magnesium [extracellular space] ⇌ Magnesium [periplasm]
   Genes: IX91_RS02485 or IX91_RS06625 or IX91_RS06030 or IX91_RS05685 or IX91_RS11300

136. Minocycline transport via diffusion (extracellular to periplasm)
   Minocycline [extracellular space] ⇌ Minocycline [periplasm]
   Genes: IX91_RS02485 or IX91_RS05685 or IX91_RS11300

137. Mannitol transport via diffusion (extracellular to periplasm)
   D-Mannitol [extracellular space] ⇌ D-Mannitol [periplasm]
   Genes: IX91_RS02485 or IX91_RS05685 or IX91_RS11300

138. Manganese (Mn+2) transport via diffusion (extracellular to periplasm)
   Mn2+ [extracellular space] ⇌ Mn2+ [periplasm]
   Genes: IX91_RS02485 or IX91_RS06625 or IX91_RS06030 or IX91_RS05685 or IX91_RS11300

139. Molybdate transport via diffusion (extracellular to periplasm)
   Molybdate [extracellular space] ⇌ Molybdate [periplasm]
   Genes: IX91_RS02485 or IX91_RS06625 or IX91_RS06030 or IX91_RS05685 or IX91_RS11300

140. Nitrious oxide transport via diffusion (extracellular to periplasm)
   Nitrous oxide [extracellular space] ⇌ Nitrous oxide [periplasm]
   Genes: IX91_RS02485 or IX91_RS05685 or IX91_RS11300

141. Nicotinic acid transport via diffusion (extracellular to periplasm)
   Nicotinate [extracellular space] ⇌ Nicotinate [periplasm]
   Genes: IX91_RS02485 or IX91_RS05685 or IX91_RS11300

142. Sodium transport via diffusion (extracellular to periplasm)
   Sodium [extracellular space] ⇌ Sodium [periplasm]
   Genes: IX91_RS02485 or IX91_RS06625 or IX91_RS06030 or IX91_RS05685 or IX91_RS11300

143. Ammonia transport via diffusion (extracellular to periplasm)
   Ammonium [extracellular space] ⇌ Ammonium [periplasm]
   Genes: IX91_RS02485 or IX91_RS06625 or IX91_RS06030 or IX91_RS05685 or IX91_RS11300 (can also be spontaneous)

144. Nickel transport via diffusion (extracellular to periplasm)
   Nickel [extracellular space] ⇌ Nickel [periplasm]
   Genes: IX91_RS02485 or IX91_RS06625 or IX91_RS06030 or IX91_RS05685 or IX91_RS11300

145. NMN transport via diffusion (extracellular to periplasm)
   NMN [extracellular space] ⇌ NMN [periplasm]
   Genes: IX91_RS02485 or IX91_RS05685 or IX91_RS11300

146. Nitrite transport via diffusion (extracellular to periplasm)
   Nitrite [extracellular space] ⇌ Nitrite [periplasm]
   Genes: IX91_RS02485 or IX91_RS06625 or IX91_RS06030 or IX91_RS05685 or IX91_RS11300

147. Nitrate transport via diffusion (extracellular to periplasm)
   Nitrate [extracellular space] ⇌ Nitrate [periplasm]
   Genes: IX91_RS02485 or IX91_RS06625 or IX91_RS06030 or IX91_RS05685 or IX91_RS11300

148. Nitric oxide transport via diffusion (extracellular to periplasm)
   Nitric oxide [extracellular space] ⇌ Nitric oxide [periplasm]
   Genes: IX91_RS02485 or IX91_RS05685 or IX91_RS11300

149. Oxygen transport via diffusion (extracellular to periplasm)
   O2 [extracellular space] ⇌ O2 [periplasm]
   Genes: IX91_RS02485 or IX91_RS05685 or IX91_RS11300

150. Octanoate transport via diffusion (extracellular to periplasm)
   Octanoate (n-C8:0) [extracellular space] ⇌ Octanoate (n-C8:0) [periplasm]
   Genes: IX91_RS02485 or IX91_RS05685 or IX91_RS11300

151. Ornithine transport via diffusion (extracellular to periplasm)
   Ornithine [extracellular space] ⇌ Ornithine [periplasm]
   Genes: IX91_RS02485 or IX91_RS05685 or IX91_RS11300

152. Phenethylacetaldehyde transport via diffusion (extracellular to periplasm)
   Phenylacetaldehyde [extracellular space] ⇌ Phenylacetaldehyde [periplasm]
   Genes: IX91_RS02485 or IX91_RS05685 or IX91_RS11300

153. L-phenylalanine transport via diffusion (extracellular to periplasm)
   L-Phenylalanine [extracellular space] ⇌ L-Phenylalanine [periplasm]
   Genes: IX91_RS02485 or IX91_RS05685 or IX91_RS11300

154. Phosphate transport via diffusion (extracellular to periplasm)
   Phosphate [extracellular space] ⇌ Phosphate [periplasm]
   Genes: IX91_RS02485 or IX91_RS06625 or IX91_RS06030 or IX91_RS05685 or IX91_RS11300

155. Pantothenate transport via diffusion (extracellular to periplasm)
   (R)-Pantothenate [extracellular space] ⇌ (R)-Pantothenate [periplasm]
   Genes: IX91_RS02485 or IX91_RS05685 or IX91_RS11300

156. Propanal transport via diffusion (extracellular to periplasm)
   Propanal [extracellular space] ⇌ Propanal [periplasm]
   Genes: IX91_RS02485 or IX91_RS05685 or IX91_RS11300

157. Propionate transport via diffusion
   Propionate (n-C3:0) [extracellular space] ⇌ Propionate (n-C3:0) [periplasm]
   Genes: IX91_RS02485 or IX91_RS06625 or IX91_RS06030 or IX91_RS05685 or IX91_RS11300

158. 3-phenylpropionate transport via diffusion (extracellular to periplasm)
   Phenylpropanoate [extracellular space] ⇌ Phenylpropanoate [periplasm]
   Genes: IX91_RS02485 or IX91_RS05685 or IX91_RS11300

159. L-Prolinylglycine transport via diffusion (extracellular to periplasm)
   L-Prolinylglycine [extracellular space] ⇌ L-Prolinylglycine [periplasm]
   Genes: IX91_RS02485 or IX91_RS05685 or IX91_RS11300

160. L-proline transport via diffusion (extracellular to periplasm)
   L-Proline [extracellular space] ⇌ L-Proline [periplasm]
   Genes: IX91_RS02485 or IX91_RS05685 or IX91_RS11300

161. Putrescine transport via diffusion (extracellular to periplasm)
   Putrescine [extracellular space] ⇌ Putrescine [periplasm]
   Genes: IX91_RS02485 or IX91_RS05685 or IX91_RS11300

162. Pyruvate transport via diffusion (extracellular to periplasm)
   Pyruvate [extracellular space] ⇌ Pyruvate [periplasm]
   Genes: IX91_RS02485 or IX91_RS06625 or IX91_RS06030 or IX91_RS05685 or IX91_RS11300

163. Quinate transport via diffusion (extracellular to periplasm)
   Quinate [extracellular space] ⇌ Quinate [periplasm]
   Genes: IX91_RS02485 or IX91_RS05685 or IX91_RS11300

164. Ribose transport via diffusion (extracellular to periplasm)
   D-Ribose [extracellular space] ⇌ D-Ribose [periplasm]
   Genes: IX91_RS02485 or IX91_RS05685 or IX91_RS11300

165. L-serine transport via diffusion (extracellular to periplasm)
   L-Serine [extracellular space] ⇌ L-Serine [periplasm]
   Genes: IX91_RS02485 or IX91_RS05685 or IX91_RS11300

166. Sulfite transport via diffusion (extracellular to periplasm)
   Sulfite [extracellular space] ⇌ Sulfite [periplasm]
   Genes: IX91_RS02485 or IX91_RS06625 or IX91_RS06030 or IX91_RS05685 or IX91_RS11300

167. Sulfate transport via diffusion (extracellular to periplasm)
   Sulfate [extracellular space] ⇌ Sulfate [periplasm]
   Genes: IX91_RS02485 or IX91_RS06625 or IX91_RS06030 or IX91_RS05685 or IX91_RS11300

168. Spermidine transport via diffusion (extracellular to periplasm)
   Spermidine [extracellular space] ⇌ Spermidine [periplasm]
   Genes: IX91_RS02485 or IX91_RS05685 or IX91_RS11300

169. Succinate transport via diffusion (extracellular to periplasm)
   Succinate [extracellular space] ⇌ Succinate [periplasm]
   Genes: IX91_RS02485 or IX91_RS05685 or IX91_RS11300

170. Sucrose transport transport via diffusion (extracellular to periplasm)
   Sucrose [extracellular space] ⇌ Sucrose [periplasm]
   Genes: IX91_RS02485 or IX91_RS05685 or IX91_RS11300

171. Sucrose transport via permease
   Sucrose [periplasm] → Sucrose [cytosol]
   Genes: IX91_RS19650

172. D-tartrate transport via diffusion (extracellular to periplasm)
   D-tartrate [extracellular space] ⇌ D-tartrate [periplasm]
   Genes: IX91_RS02485 or IX91_RS05685 or IX91_RS11300

173. Taurine transport via diffusion (extracellular to periplasm)
   Taurine [extracellular space] ⇌ Taurine [periplasm]
   Genes: IX91_RS02485 or IX91_RS06625 or IX91_RS06030 or IX91_RS05685 or IX91_RS11300

174. Thiocyanate transport via diffusion (extracellular to periplasm)
   Thiocyanate [extracellular space] ⇌ Thiocyanate [periplasm]
   Genes: IX91_RS02485 or IX91_RS05685 or IX91_RS11300

175. Tetrathionate transport via diffusion extracellular to periplasm
   Tetrathionate [extracellular space] ⇌ Tetrathionate [periplasm]
   Genes: IX91_RS02485 or IX91_RS11300

176. Thymidine transport via diffusion (extracellular to periplasm)
   Thymidine [extracellular space] ⇌ Thymidine [periplasm]
   Genes: IX91_RS02485 or IX91_RS05685 or IX91_RS11300

177. Thiamine transport via diffusion (extracellular to periplasm)
   Thiamin [extracellular space] ⇌ Thiamin [periplasm]
   Genes: IX91_RS02485 or IX91_RS05685 or IX91_RS11300

178. L-threonine transport via diffusion (extracellular to periplasm)
   L-Threonine [extracellular space] ⇌ L-Threonine [periplasm]
   Genes: IX91_RS02485 or IX91_RS05685 or IX91_RS11300

179. Trimethylamine N-oxide transport via diffusion (extracellular to periplasm)
   Trimethylamine N-oxide [extracellular space] ⇌ Trimethylamine N-oxide [periplasm]
   Genes: IX91_RS02485 or IX91_RS05685 or IX91_RS11300

180. Trimethylamine transport via diffusion (extracellular to periplasm)
   Trimethylamine [extracellular space] ⇌ Trimethylamine [periplasm]
   Genes: IX91_RS02485 or IX91_RS05685 or IX91_RS11300

181. Trehalose transport via diffusion (extracellular to periplasm)
   Trehalose [extracellular space] ⇌ Trehalose [periplasm]
   Genes: IX91_RS02485 or IX91_RS05685 or IX91_RS11300

182. L-tryptophan transport via diffusion (extracellular to periplasm)
   L-Tryptophan [extracellular space] ⇌ L-Tryptophan [periplasm]
   Genes: IX91_RS02485 or IX91_RS05685 or IX91_RS11300

183. Thiosulfate transport via diffusion (extracellular to periplasm)
   Thiosulfate [extracellular space] ⇌ Thiosulfate [periplasm]
   Genes: IX91_RS02485 or IX91_RS06625 or IX91_RS06030 or IX91_RS05685 or IX91_RS11300

184. Tetracycline transport via diffusion (extracellular to periplasm)
   Tetracycline [extracellular space] ⇌ Tetracycline [periplasm]
   Genes: IX91_RS02485 or IX91_RS05685 or IX91_RS11300

185. Tyramine transport via diffusion (extracellular to periplasm)
   Tyramine [extracellular space] ⇌ Tyramine [periplasm]
   Genes: IX91_RS02485 or IX91_RS05685 or IX91_RS11300

186. L-tyrosine transport via diffusion (extracellular to periplasm)
   L-Tyrosine [extracellular space] ⇌ L-Tyrosine [periplasm]
   Genes: IX91_RS02485 or IX91_RS05685 or IX91_RS11300

187. UDP-N-acetyl-D-glucosamine transport via diffusion (extracellular to periplasm)
   UDP-N-acetyl-D-glucosamine [extracellular space] ⇌ UDP-N-acetyl-D-glucosamine [periplasm]
   Genes: IX91_RS02485 or IX91_RS05685 or IX91_RS11300

188. UDP-N-acetyl-D-galactosamine transport via diffusion (extracellular to periplasm)
   UDP-N-acetyl-D-galactosamine [extracellular space] ⇌ UDP-N-acetyl-D-galactosamine [periplasm]
   Genes: IX91_RS02485 or IX91_RS05685 or IX91_RS11300

189. UDPgalactose transport via diffusion (extracellular to periplasm)
   UDPgalactose [extracellular space] ⇌ UDPgalactose [periplasm]
   Genes: IX91_RS02485 or IX91_RS05685 or IX91_RS11300

190. UDP-D-glucuronate transport via diffusion (extracellular to periplasm)
   UDP-D-glucuronate [extracellular space] ⇌ UDP-D-glucuronate [periplasm]
   Genes: IX91_RS02485 or IX91_RS05685 or IX91_RS11300

191. UDPglucose transport via diffusion (extracellular to periplasm)
   UDPglucose [extracellular space] ⇌ UDPglucose [periplasm]
   Genes: IX91_RS02485 or IX91_RS05685 or IX91_RS11300

192. UMP transport via diffusion (extracellular to periplasm)
   UMP [extracellular space] ⇌ UMP [periplasm]
   Genes: IX91_RS02485 or IX91_RS05685 or IX91_RS11300

193. Urea transport via diffusion (extracellular to periplasm)
   Urea [extracellular space] ⇌ Urea [periplasm]
   Genes: IX91_RS02485 or IX91_RS05685 or IX91_RS11300

194. L-valine transport via diffusion (extracellular to periplasm)
   L-Valine [extracellular space] ⇌ L-Valine [periplasm]
   Genes: IX91_RS02485 or IX91_RS06625 or IX91_RS06030 or IX91_RS05685 or IX91_RS11300

195. Xanthine transport via diffusion (extracellular to periplasm)
   Xanthine [extracellular space] ⇌ Xanthine [periplasm]
   Genes: IX91_RS02485 or IX91_RS05685 or IX91_RS11300

196. XMP transport via diffusion (extracellular to periplasm)
   Xanthosine 5'-phosphate [extracellular space] ⇌ Xanthosine 5'-phosphate [periplasm]
   Genes: IX91_RS02485 or IX91_RS05685 or IX91_RS11300

197. Xanthosine transport via diffusion (extracellular to periplasm)
   Xanthosine [extracellular space] ⇌ Xanthosine [periplasm]
   Genes: IX91_RS02485 or IX91_RS05685 or IX91_RS11300

198. L-xylulose transport via diffusion (extracellular to periplasm)
   L-Xylulose [extracellular space] ⇌ L-Xylulose [periplasm]
   Genes: IX91_RS02485 or IX91_RS05685 or IX91_RS11300

199. Zinc (Zn+2) transport via diffusion (extracellular to periplasm)
   Zinc [extracellular space] ⇌ Zinc [periplasm]
   Genes: IX91_RS02485 or IX91_RS06625 or IX91_RS06030 or IX91_RS05685 or IX91_RS11300

Subsystem: Transport, Outer Membrane Porin